One subsystem of 2653933.3 (emmamglass/ProbioticsAndWomensHealth), a genome-scale metabolic model of Citrobacter telavivensis: 6 reactions and 13 genes.
The model file names no subsystems; reactions are grouped by the subsystem or pathway that their identifiers have in BiGG, VMH, KEGG or MetaCyc, so a group may be only a fragment of its pathway.
Identifiers like dia:Dtpsy_1592 are KEGG genes, often of other species, which seem to stand in for this genome's matching genes.

1. cis-1,3-Dichloropropene chlorohydrolase, EC 3.8.1.5
   cis-1,3-Dichloropropene + H2O ⇌ H+ + Cl- + cis-3-Chloro-2-propene-1-ol  (cytosol)
   Genes: dia:Dtpsy_1592

2. 1,2-Dichloroethane halidohydrolase, EC 3.8.1.5
   Dutch liquid + H2O ⇌ 2-Chloroethanol + H+ + Cl-  (cytosol)
   Genes: dia:Dtpsy_1592

3. trans-1,3-Dichloropropene chlorohydrolase, EC 3.8.1.5
   trans-1,3-Dichloropropene + H2O ⇌ trans-3-Chloro-2-propene-1-ol + H+ + Cl-  (cytosol)
   Genes: dia:Dtpsy_1592

4. 2-Chloroethanol:Cytochrome C Oxidoreductase, EC 1.1.2.8
   Pyrroloquinoline-quinone + 2-Chloroethanol → 2-Chloroethanal + PQQH2  (cytosol)
   Genes: sus:Acid_3122

5. cis-3-Chloro-2-propene-1-ol:NAD+ oxidoreductase, EC 1.1.1.1
   cis-3-Chloro-2-propene-1-ol + NAD ⇌ cis-3-Chloroallyl aldehyde + NADH + H+  (cytosol)
   Genes: cfar:CI104_14295 or evi:Echvi_3219 or cama:F384_19420 or cama:F384_04835 or kpn:KPN_pKPN5p08231 or trb:HB776_05105 or hya:HY04AAS1_1631 or cama:F384_07555 or cama:F384_21185 or toc:Toce_0214

6. Reduced Ferredoxin:Acetylene Oxidoreductase (Atp-Hydrolysing), EC 1.18.6.1
   Ethyne + H2O + ATP + H+ + Reducedferredoxin ⇌ Ethylene + ADP + Phosphate + Oxidizedferredoxin  (cytosol)
   Genes: mka:MK1416

Genes: cfar:CI104_14295, evi:Echvi_3219, cama:F384_19420, cama:F384_04835, kpn:KPN_pKPN5p08231, trb:HB776_05105, hya:HY04AAS1_1631, cama:F384_07555, cama:F384_21185, toc:Toce_0214, dia:Dtpsy_1592, sus:Acid_3122, mka:MK1416

Subsystem: Chloroalkane and chloroalkene degradation